Organism: Rubidibacter lacunae KORDI 51-2. Proteins placed by automatic annotation (unreviewed entries).

Sub-pathway: GMP from XMP (L-Gln route)
Step 1 of 1: GMP synthase (glutamine-hydrolyzing) (EC 6.3.5.2). Genes: guaA (KR51_00019500, U5DKD7)
  XMP + L-glutamine + ATP + H2O = GMP + L-glutamate + AMP + diphosphate + 2 H(+) [RHEA:11680]

Pathway: GMP biosynthesis (purine metabolism) in Rubidibacter lacunae KORDI 51-2.
